Pathway: Lysine biosynthesis - Klebsiella variicola DSM 15968
KEGG pathway kvq00300
Organism: Klebsiella variicola DSM 15968 (Prokaryotes > Bacteria > Enterobacteria > Klebsiella)
The steps and any description are KEGG's general ones. This genome's genes are matched to them by orthology.
Class: Metabolism > Amino acid metabolism

## Lysine biosynthesis, succinyl-DAP pathway, aspartate => lysine (module M00016, complete in this genome)
Step 1: L-Aspartate => 4-Phospho-L-aspartate. ATP + L-Aspartate <=> ADP + 4-Phospho-L-aspartate (R00480, EC 2.7.2.4). Catalysed by aspartate kinase: SP68_16190; bifunctional aspartokinase / homoserine dehydrogenase 1: SP68_18445; bifunctional aspartokinase / homoserine dehydrogenase 2: SP68_15310.
Step 2: 4-Phospho-L-aspartate => L-Aspartate 4-semialdehyde. L-Aspartate 4-semialdehyde + Orthophosphate + NADP+ <=> 4-Phospho-L-aspartate + NADPH + H+ (R02291, EC 1.2.1.11). Catalysed by aspartate-semialdehyde dehydrogenase: SP68_02370, SP68_13145.
Step 3: L-Aspartate 4-semialdehyde => (2S,4S)-4-Hydroxy-2,3,4,5-tetrahydrodipicolinate. L-Aspartate 4-semialdehyde + Pyruvate <=> (2S,4S)-4-Hydroxy-2,3,4,5-tetrahydrodipicolinate + H2O (R10147, EC 4.3.3.7). Catalysed by 4-hydroxy-tetrahydrodipicolinate synthase: SP68_01625, SP68_03950, SP68_05745, SP68_08140, SP68_15135, SP68_17185, SP68_24795.
Step 4: (2S,4S)-4-Hydroxy-2,3,4,5-tetrahydrodipicolinate => 2,3,4,5-Tetrahydrodipicolinate. 2,3,4,5-Tetrahydrodipicolinate + NAD+ + H2O <=> (2S,4S)-4-Hydroxy-2,3,4,5-tetrahydrodipicolinate + NADH + H+ (R04198, EC 1.17.1.8). Catalysed by 4-hydroxy-tetrahydrodipicolinate reductase: SP68_18630. Alternatively: 2,3,4,5-Tetrahydrodipicolinate + NADP+ + H2O <=> (2S,4S)-4-Hydroxy-2,3,4,5-tetrahydrodipicolinate + NADPH + H+ (R04199, EC 1.17.1.8). Catalysed by 4-hydroxy-tetrahydrodipicolinate reductase: SP68_18630.
Step 5: 2,3,4,5-Tetrahydrodipicolinate => N-Succinyl-2-L-amino-6-oxoheptanedioate. Succinyl-CoA + 2,3,4,5-Tetrahydrodipicolinate + H2O <=> CoA + N-Succinyl-2-L-amino-6-oxoheptanedioate (R04365, EC 2.3.1.117). Catalysed by 2,3,4,5-tetrahydropyridine-2,6-dicarboxylate N-succinyltransferase: SP68_19365.
Step 6: N-Succinyl-2-L-amino-6-oxoheptanedioate <=> N-Succinyl-LL-2,6-diaminoheptanedioate. N-Succinyl-LL-2,6-diaminoheptanedioate + 2-Oxoglutarate <=> N-Succinyl-2-L-amino-6-oxoheptanedioate + L-Glutamate (R04475, EC 2.6.1.17). Catalysed by acetylornithine/N-succinyldiaminopimelate aminotransferase: SP68_12875.
Step 7: N-Succinyl-LL-2,6-diaminoheptanedioate => LL-2,6-Diaminoheptanedioate. N-Succinyl-LL-2,6-diaminoheptanedioate + H2O <=> Succinate + LL-2,6-Diaminoheptanedioate (R02734, EC 3.5.1.18). Catalysed by succinyl-diaminopimelate desuccinylase: SP68_02120, SP68_08105.
Step 8: LL-2,6-Diaminoheptanedioate <=> meso-2,6-Diaminoheptanedioate (R02735, EC 5.1.1.7). Catalysed by diaminopimelate epimerase: SP68_03060, SP68_15665.
Step 9: meso-2,6-Diaminoheptanedioate => L-Lysine. meso-2,6-Diaminoheptanedioate <=> L-Lysine + CO2 (R00451, EC 4.1.1.20). Catalysed by diaminopimelate decarboxylase: SP68_10390.

## Further reactions
- 2-Oxoadipate <=> L-2-Aminoadipate. L-2-Aminoadipate + 2-Oxoglutarate <=> 2-Oxoadipate + L-Glutamate (R01939, EC 2.6.1.39). Catalysed by 2-aminoadipate transaminase: SP68_11155.
- meso-2,6-Diaminoheptanedioate => UDP-N-acetylmuramoyl-L-alanyl-gamma-D-glutamyl-meso-2,6-diaminopimelate. ATP + UDP-N-acetylmuramoyl-L-alanyl-D-glutamate + meso-2,6-Diaminoheptanedioate <=> ADP + Orthophosphate + UDP-N-acetylmuramoyl-L-alanyl-gamma-D-glutamyl-meso-2,6-diaminopimelate (R02788, EC 6.3.2.13). Catalysed by UDP-N-acetylmuramoyl-L-alanyl-D-glutamate--2,6-diaminopimelate ligase: SP68_18910.
- UDP-N-acetylmuramoyl-L-alanyl-gamma-D-glutamyl-meso-2,6-diaminopimelate => UDP-N-acetylmuramoyl-L-alanyl-D-glutamyl-6-carboxy-L-lysyl-D-alanyl-D-alanine. ATP + UDP-N-acetylmuramoyl-L-alanyl-gamma-D-glutamyl-meso-2,6-diaminopimelate + D-Alanyl-D-alanine <=> ADP + Orthophosphate + UDP-N-acetylmuramoyl-L-alanyl-D-glutamyl-6-carboxy-L-lysyl-D-alanyl-D-alanine (R04617, EC 6.3.2.10). Catalysed by UDP-N-acetylmuramoyl-tripeptide--D-alanyl-D-alanine ligase: SP68_18915.
- L-Homoserine <=> L-Aspartate 4-semialdehyde. L-Homoserine + NAD+ <=> L-Aspartate 4-semialdehyde + NADH + H+ (R01773, EC 1.1.1.3). Catalysed by bifunctional aspartokinase / homoserine dehydrogenase 1: SP68_18445; bifunctional aspartokinase / homoserine dehydrogenase 2: SP68_15310.
- L-Homoserine <=> L-Aspartate 4-semialdehyde. L-Homoserine + NADP+ <=> L-Aspartate 4-semialdehyde + NADPH + H+ (R01775, EC 1.1.1.3). Catalysed by bifunctional aspartokinase / homoserine dehydrogenase 1: SP68_18445; bifunctional aspartokinase / homoserine dehydrogenase 2: SP68_15310.

## Compounds on the reference map, across all species
Acetyl-CoA; 2-Oxoglutarate; L-Lysine; L-Aspartate; L-Homoserine; 2-Oxoadipate; L-Aspartate 4-semialdehyde; N6-(L-1,3-Dicarboxypropyl)-L-lysine; LL-2,6-Diaminoheptanedioate; meso-2,6-Diaminoheptanedioate; L-2-Aminoadipate; (R)-2-Hydroxybutane-1,2,4-tricarboxylate; 4-Phospho-L-aspartate; L-2-Amino-6-oxoheptanedioate; 2,3,4,5-Tetrahydrodipicolinate; (Z)-But-1-ene-1,2,4-tricarboxylate; L-2-Aminoadipate 6-semialdehyde; N6-Acetyl-LL-2,6-diaminoheptanedioate; N-Succinyl-LL-2,6-diaminoheptanedioate; N-Succinyl-2-L-amino-6-oxoheptanedioate; UDP-N-acetylmuramoyl-L-alanyl-gamma-D-glutamyl-meso-2,6-diaminopimelate; UDP-N-acetylmuramoyl-L-alanyl-D-glutamyl-6-carboxy-L-lysyl-D-alanyl-D-alanine; alpha-Aminoadipoyl-S-acyl enzyme; N-Acetyl-L-2-amino-6-oxopimelate; L-2-Aminoadipate adenylate; Homoisocitrate; L-Pyrrolysine; LysW-gamma-L-alpha-aminoadipate; LysW-gamma-L-alpha-aminoadipyl 6-phosphate; LysW-gamma-L-alpha-aminoadipate 6-semialdehyde; LysW-gamma-L-lysine; (2S,4S)-4-Hydroxy-2,3,4,5-tetrahydrodipicolinate; (2R,3R)-3-Methylornithine; (2R,3R)-3-Methylornithinyl-N6-lysine; (2R,3R)-3-Methylglutamyl-5-semialdehyde-N6-lysine

## Modules complete in this genome
- Lysine biosynthesis, succinyl-DAP pathway, aspartate => lysine (M00016)

## Related pathways
- Glycolysis / Gluconeogenesis; Citrate cycle (TCA cycle); Alanine, aspartate and glutamate metabolism; Glycine, serine and threonine metabolism; Lysine degradation; Peptidoglycan biosynthesis; Pyruvate metabolism
